EMBL GEMs Rheinheimera texasensis DSM 17496: Glycine and Serine Metabolism
Organism: Rheinheimera texasensis DSM 17496
9 reactions and 10 genes.
The model file names no subsystems; reactions are grouped by the subsystem or pathway that their identifiers have in BiGG, VMH, KEGG or MetaCyc, so a group may be only a fragment of its pathway.

1. D-serine dehydrogenase (DSERDHr)
   Nicotinamide adenine dinucleotide phosphate + D-Serine <-> 2-Aminomalonate semialdehyde + H+ + Nicotinamide adenine dinucleotide phosphate - reduced  (cytosol)
   Genes: WP_031566475.1

2. L-serine dehydrogenase (LSERDHr), EC 1.1.1.276
   Nicotinamide adenine dinucleotide phosphate + L-Serine <-> 2-Aminomalonate semialdehyde + H+ + Nicotinamide adenine dinucleotide phosphate - reduced  (cytosol)
   Genes: WP_031566475.1

3. Phosphoglycerate dehydrogenase (PGCD), EC 1.1.1.95
   3-Phospho-D-glycerate + Nicotinamide adenine dinucleotide -> 3-Phosphohydroxypyruvate + H+ + Nicotinamide adenine dinucleotide - reduced  (cytosol)
   Genes: WP_031571947.1

4. Phosphoserine transaminase (PSERT), EC 2.6.1.52
   3-Phosphohydroxypyruvate + L-Glutamate -> 2-Oxoglutarate + O-Phospho-L-serine  (cytosol)
   Genes: WP_031564411.1

5. Phosphoserine phosphatase (L-serine) (PSP_L), EC 3.1.3.3
   H2O + O-Phospho-L-serine -> Phosphate + L-Serine  (cytosol)
   Genes: WP_031570227.1 or WP_084164158.1

6. Glycine hydroxymethyltransferase, reversible (GHMT2r), EC 2.1.2.1
   L-Serine + 5,6,7,8-Tetrahydrofolate <-> Glycine + H2O + 5,10-Methylenetetrahydrofolate  (cytosol)
   Genes: WP_031565530.1

7. Glycine C-acetyltransferase (GLYAT), EC 2.3.1.37
   Acetyl-CoA + Glycine <-> L-2-Amino-3-oxobutanoate + Coenzyme A  (cytosol)
   Genes: WP_031568785.1

8. L-serine deaminase (SERD_L), EC 4.3.1.19
   L-Serine -> Ammonium + Pyruvate  (cytosol)
   Genes: WP_031566429.1 or WP_037045490.1

9. L-threonine dehydrogenase (THRD), EC 1.1.1.103
   Nicotinamide adenine dinucleotide + L-Threonine -> L-2-Amino-3-oxobutanoate + H+ + Nicotinamide adenine dinucleotide - reduced  (cytosol)
   Genes: WP_031568784.1

Genes: WP_031566475.1, WP_031565530.1, WP_031568785.1, WP_031571947.1, WP_031564411.1, WP_031570227.1, WP_084164158.1, WP_031566429.1, WP_037045490.1, WP_031568784.1